Transport, Outer Membrane Porin in Mycobacterium kyorinense KUM060204T
Subsystem of EMBL GEMs Mycobacterium kyorinense KUM060204T, a genome-scale metabolic model of Mycobacterium kyorinense KUM060204T. It holds 25 reactions and 1 gene.
The model file names no subsystems; reactions are grouped by the subsystem or pathway that their identifiers have in BiGG, VMH, KEGG or MetaCyc, so a group may be only a fragment of its pathway.

reaction | equation | compartment | EC | gene rule | PMID
5-Dehydro-D-gluconate transport via diffusion (extracellular to periplasm) | 5-Dehydro-D-gluconate [extracellular space] <=> 5-Dehydro-D-gluconate [periplasm] | several | - | - | -
N-acetylmuramate transport via diffusion (extracellular to periplasm) | N-Acetylmuramate [extracellular space] => N-Acetylmuramate [periplasm] | several | - | - | -
D-alanyl-D-alanine (DalaDala) transport via diffusion (extracellular to periplasm) | D-Alanyl-D-alanine [extracellular space] <=> D-Alanyl-D-alanine [periplasm] | several | - | - | -
Butanesulfonate transport via diffusion (extracellular to periplasm) | Butanesulfonate [extracellular space] <=> Butanesulfonate [periplasm] | several | - | - | -
Calcium (Ca+2) transport via diffusion (extracellular to periplasm) | Calcium [extracellular space] <=> Calcium [periplasm] | several | 3.6.3.8 | - | -
Chloride (Cl-1) transport via diffusion (extracellular to periplasm) | Chloride [extracellular space] <=> Chloride [periplasm] | several | - | - | -
D-arabinose transport via diffusion (extracellular to periplasm) | D Arabinose [extracellular space] <=> D Arabinose [periplasm] | several | - | WP_045385387.1 | -
Decanoate transport via diffusion (extracellular to periplasm) | Decanoate (n-C10:0) [extracellular space] <=> Decanoate (n-C10:0) [periplasm] | several | - | - | -
Ethanesulfonate transport via diffusion (extracellular to periplasm) | Ethanesulfonate [extracellular space] <=> Ethanesulfonate [periplasm] | several | - | - | -
Iron (II) transport via diffusion (extracellular to periplasm) | Fe2+ [extracellular space] <=> Fe2+ [periplasm] | several | - | - | -
Glucose transport via diffusion (extracellular to periplasm) | D-Glucose [extracellular space] <=> D-Glucose [periplasm] | several | - | - | -
H2O transport via diffusion (extracellular to periplasm) | H2O [extracellular space] <=> H2O [periplasm] | several | - | none (spontaneous) | -
Isethionate transport via diffusion (extracellular to periplasm) | Isethionic acid [extracellular space] <=> Isethionic acid [periplasm] | several | - | - | -
Magnesium (Mg+2) transport via diffusion (extracellular to periplasm) | Magnesium [extracellular space] <=> Magnesium [periplasm] | several | - | - | -
Molybdate transport via diffusion (extracellular to periplasm) | Molybdate [extracellular space] <=> Molybdate [periplasm] | several | - | - | -
Methanesulfonate transport via diffusion (extracellular to periplasm) | Methanesulfonate [extracellular space] <=> Methanesulfonate [periplasm] | several | - | - | -
Nitrious oxide transport via diffusion (extracellular to periplasm) | Nitrous oxide [extracellular space] <=> Nitrous oxide [periplasm] | several | - | - | -
Ammonia transport via diffusion (extracellular to periplasm) | Ammonium [extracellular space] <=> Ammonium [periplasm] | several | - | none (spontaneous) | -
Nickel transport via diffusion (extracellular to periplasm) | Nickel [extracellular space] <=> Nickel [periplasm] | several | - | - | -
Nitrite transport via diffusion (extracellular to periplasm) | Nitrite [extracellular space] <=> Nitrite [periplasm] | several | - | - | -
Nitric oxide transport via diffusion (extracellular to periplasm) | Nitric oxide [extracellular space] <=> Nitric oxide [periplasm] | several | - | - | -
Octanoate transport via diffusion (extracellular to periplasm) | Octanoate (n-C8:0) [extracellular space] <=> Octanoate (n-C8:0) [periplasm] | several | - | - | -
Propanal transport via diffusion (extracellular to periplasm) | Propanal [extracellular space] <=> Propanal [periplasm] | several | - | - | -
Sulfoaceate transport via diffusion (extracellular to periplasm) | Sulfoacetate [extracellular space] <=> Sulfoacetate [periplasm] | several | - | - | -
Taurine transport via diffusion (extracellular to periplasm) | Taurine [extracellular space] <=> Taurine [periplasm] | several | - | - | -